A KEGG organism pathway
Organism: Neptunomonas concharum (Prokaryotes > Bacteria > other Gammaproteobacteria > Neptunomonas)
Genes are placed on KEGG's reference pathway by orthology. The organism may not use every step.

## Reaction sequence 1 (genes listed for only part of it)
Step 1: GTP => Formamidopyrimidine nucleoside triphosphate. GTP + H2O <=> Formamidopyrimidine nucleoside triphosphate (R00428, EC 3.5.4.16). Catalysed by GTP cyclohydrolase IA: folE (F0U83_00700), folE (F0U83_06785); GTP cyclohydrolase IB: F0U83_06700.
Step 2: Formamidopyrimidine nucleoside triphosphate => 2,5-Diaminopyrimidine nucleoside triphosphate. Formamidopyrimidine nucleoside triphosphate + H2O <=> 2,5-Diaminopyrimidine nucleoside triphosphate + Formate (R05046, EC 3.5.4.16). Catalysed by GTP cyclohydrolase IA: folE; GTP cyclohydrolase IB: F0U83_06700.
Step 3: 2,5-Diaminopyrimidine nucleoside triphosphate <=> 2,5-Diamino-6-(5'-triphosphoryl-3',4'-trihydroxy-2'-oxopentyl)-amino-4-oxopyrimidine (R05048, EC 3.5.4.16). Catalysed by GTP cyclohydrolase IA: folE; GTP cyclohydrolase IB: F0U83_06700.
Step 4: 2,5-Diamino-6-(5'-triphosphoryl-3',4'-trihydroxy-2'-oxopentyl)-amino-4-oxopyrimidine => 7,8-Dihydroneopterin 3'-triphosphate. 7,8-Dihydroneopterin 3'-triphosphate + H2O <=> 2,5-Diamino-6-(5'-triphosphoryl-3',4'-trihydroxy-2'-oxopentyl)-amino-4-oxopyrimidine (R04639, EC 3.5.4.16). Catalysed by GTP cyclohydrolase IA: folE; GTP cyclohydrolase IB: F0U83_06700.
Step 5: 7,8-Dihydroneopterin 3'-triphosphate => Dihydroneopterin phosphate. Reaction R04638. No gene is listed for this step.
Step 6: Dihydroneopterin phosphate => 7,8-Dihydroneopterin. Reaction R04621. No gene is listed for this step.
  Alternative to steps 5-6: 7,8-Dihydroneopterin 3'-triphosphate => 7,8-Dihydroneopterin. 7,8-Dihydroneopterin 3'-triphosphate + 3 H2O <=> 7,8-Dihydroneopterin + 3 Orthophosphate (R04620, EC 3.1.3.1). Catalysed by alkaline phosphatase D: F0U83_07435.
Step 7: 7,8-Dihydroneopterin => 6-(Hydroxymethyl)-7,8-dihydropterin. 7,8-Dihydroneopterin <=> Glycolaldehyde + 6-(Hydroxymethyl)-7,8-dihydropterin (R03504, EC 4.1.2.25). Catalysed by 7,8-dihydroneopterin aldolase/epimerase/oxygenase: folB (F0U83_03760).
Step 8: 6-(Hydroxymethyl)-7,8-dihydropterin => 6-Hydroxymethyl-7,8-dihydropterin diphosphate. ATP + 6-(Hydroxymethyl)-7,8-dihydropterin <=> AMP + 6-Hydroxymethyl-7,8-dihydropterin diphosphate (R03503, EC 2.7.6.3). Catalysed by 2-amino-4-hydroxy-6-hydroxymethyldihydropteridine diphosphokinase: folK (F0U83_03765), folK (F0U83_15170).
Step 9: From the product of step 7: 6-(Hydroxymethyl)-7,8-dihydropterin => Dihydropteroate. 6-(Hydroxymethyl)-7,8-dihydropterin + 4-Aminobenzoate <=> Dihydropteroate + H2O (R03066, EC 2.5.1.15). Catalysed by dihydropteroate synthase: folP (F0U83_15275).
Step 10: From the product of step 8: 6-Hydroxymethyl-7,8-dihydropterin diphosphate => Dihydropteroate. 6-Hydroxymethyl-7,8-dihydropterin diphosphate + 4-Aminobenzoate <=> Diphosphate + Dihydropteroate (R03067, EC 2.5.1.15). Catalysed by dihydropteroate synthase: folP.
Step 11: Dihydropteroate => Dihydrofolate. ATP + Dihydropteroate + L-Glutamate <=> ADP + Orthophosphate + Dihydrofolate (R02237, EC 6.3.2.12, 6.3.2.17). Catalysed by dihydrofolate synthase / folylpolyglutamate synthase: folC (F0U83_09650).
Step 12: Dihydrofolate <=> Tetrahydrofolate. Tetrahydrofolate + NAD+ <=> Dihydrofolate + NADH + H+ (R00936, EC 1.5.1.3). Catalysed by dihydrofolate reductase: F0U83_15880; dihydromonapterin reductase / dihydrofolate reductase: folM (F0U83_05565). Alternatively: Tetrahydrofolate + NADP+ <=> Dihydrofolate + NADPH + H+ (R00939, EC 1.5.1.3). Catalysed by dihydrofolate reductase: F0U83_15880; dihydromonapterin reductase / dihydrofolate reductase: folM.

## Reaction sequence 2
Step 1: GTP => (8S)-3',8-Cyclo-7,8-dihydroguanosine 5'-triphosphate. GTP + S-Adenosyl-L-methionine + Reduced acceptor <=> (8S)-3',8-Cyclo-7,8-dihydroguanosine 5'-triphosphate + 5'-Deoxyadenosine + L-Methionine + Acceptor (R09394, EC 4.1.99.22). Catalysed by GTP 3',8-cyclase: moaA (F0U83_12825), moaA (F0U83_14950).
Step 2: (8S)-3',8-Cyclo-7,8-dihydroguanosine 5'-triphosphate => Precursor Z. (8S)-3',8-Cyclo-7,8-dihydroguanosine 5'-triphosphate + H2O <=> Precursor Z + Diphosphate (R11372, EC 4.6.1.17). Catalysed by cyclic pyranopterin monophosphate synthase: moaC (F0U83_15600).
Step 3: Precursor Z => Molybdopterin. Precursor Z + 2 Thiocarboxy-[sulfur-carrier protein] <=> Molybdopterin + 2 Sulfur-carrier protein (R09395, EC 2.8.1.12). Catalysed by molybdopterin synthase catalytic subunit: moaE (F0U83_07495).
Step 4: Molybdopterin => Adenylated molybdopterin. ATP + Molybdopterin <=> Diphosphate + Adenylated molybdopterin (R09726, EC 2.7.7.75). Catalysed by molybdopterin adenylyltransferase: moaB (F0U83_04380), moaB (F0U83_12815).
Step 5: Adenylated molybdopterin => Molybdoenzyme molybdenum cofactor. Adenylated molybdopterin + Molybdate <=> Molybdoenzyme molybdenum cofactor + AMP + H2O (R09735, EC 2.10.1.1). Catalysed by molybdopterin molybdotransferase: F0U83_12810, F0U83_15610.

## Reaction sequence 3 (genes listed for only part of it)
Step 1: GTP => Formamidopyrimidine nucleoside triphosphate. Reaction R00428 (folE, F0U83_06700), as in step 1 of reaction sequence 1.
Step 2: Formamidopyrimidine nucleoside triphosphate => 2,5-Diaminopyrimidine nucleoside triphosphate. Reaction R05046 (folE, F0U83_06700), as in step 2 of reaction sequence 1.
Step 3: 2,5-Diaminopyrimidine nucleoside triphosphate => 2,5-Diamino-6-(5'-triphosphoryl-3',4'-trihydroxy-2'-oxopentyl)-amino-4-oxopyrimidine. Reaction R05048 (folE, F0U83_06700), as in step 3 of reaction sequence 1.
Step 4: 2,5-Diamino-6-(5'-triphosphoryl-3',4'-trihydroxy-2'-oxopentyl)-amino-4-oxopyrimidine => 7,8-Dihydroneopterin 3'-triphosphate. Reaction R04639 (folE, F0U83_06700), as in step 4 of reaction sequence 1.
Step 5: 7,8-Dihydroneopterin 3'-triphosphate => 6-Carboxy-5,6,7,8-tetrahydropterin. Reaction R09959. No gene is listed for this step.
Step 6: 6-Carboxy-5,6,7,8-tetrahydropterin => 7-Carboxy-7-carbaguanine. 6-Carboxy-5,6,7,8-tetrahydropterin <=> 7-Carboxy-7-carbaguanine + Ammonia (R10002, EC 4.3.99.3). Catalysed by 7-carboxy-7-deazaguanine synthase: queE (F0U83_10840).
Step 7: 7-Carboxy-7-carbaguanine => 7-Cyano-7-carbaguanine. 2 ATP + Ammonia + 7-Carboxy-7-carbaguanine <=> 2 AMP + 2 Diphosphate + 7-Cyano-7-carbaguanine (R09978, EC 6.3.4.20). Catalysed by 7-cyano-7-deazaguanine synthase: queC (F0U83_09520).
Step 8: 7-Cyano-7-carbaguanine => 7-Aminomethyl-7-carbaguanine. 7-Aminomethyl-7-carbaguanine + 2 NADP+ <=> 7-Cyano-7-carbaguanine + 2 NADPH + 2 H+ (R07605, EC 1.7.1.13). Catalysed by 7-cyano-7-deazaguanine reductase: queF (F0U83_11535).

## Further reactions
  GTP => 2,5-Diamino-6-(5-phospho-D-ribosylamino)pyrimidin-4(3H)-one. GTP + 4 H2O <=> Formate + 2,5-Diamino-6-(5-phospho-D-ribosylamino)pyrimidin-4(3H)-one + 2 Orthophosphate (R00425, EC 3.5.4.25). Catalysed by GTP cyclohydrolase II: ribA (F0U83_01930); 3,4-dihydroxy 2-butanone 4-phosphate synthase / GTP cyclohydrolase II: ribB (F0U83_01890).
  7,8-Dihydroneopterin 3'-triphosphate <=> 7,8-Dihydromonapterin 3'-triphosphate (R11082, EC 5.1.99.7). Catalysed by D-erythro-7,8-dihydroneopterin triphosphate epimerase: folX (F0U83_05570).
  7,8-Dihydroneopterin => 7,8-Dihydroxanthopterin. 7,8-Dihydroneopterin + Oxygen <=> 7,8-Dihydroxanthopterin + Formate + Glycolaldehyde (R11037, EC 1.13.11.81). Catalysed by 7,8-dihydroneopterin aldolase/epimerase/oxygenase: folB.
  7,8-Dihydroneopterin <=> 7,8-Dihydromonapterin (R11073, EC 5.1.99.8). Catalysed by 7,8-dihydroneopterin aldolase/epimerase/oxygenase: folB.
  7,8-Dihydromonapterin => 5,6,7,8-Tetrahydromonapterin. 5,6,7,8-Tetrahydromonapterin + NADP+ <=> 7,8-Dihydromonapterin + NADPH + H+ (R11019, EC 1.5.1.50). Catalysed by dihydromonapterin reductase / dihydrofolate reductase: folM.
  Dihydrofolate <=> Folate. Dihydrofolate + NAD+ <=> Folate + NADH + H+ (R02235, EC 1.5.1.3). Catalysed by dihydrofolate reductase: F0U83_15880.
  Folate => Tetrahydrofolate. Tetrahydrofolate + 2 NAD+ <=> Folate + 2 NADH + 2 H+ (R00937, EC 1.5.1.3). Catalysed by dihydrofolate reductase: F0U83_15880.
  Tetrahydrofolate <=> THF-L-glutamate. ATP + Tetrahydrofolate + L-Glutamate <=> ADP + Orthophosphate + THF-L-glutamate (R00942, EC 6.3.2.17). Catalysed by dihydrofolate synthase / folylpolyglutamate synthase: folC.
  Folate => Tetrahydrofolate. Tetrahydrofolate + 2 NADP+ <=> Folate + 2 NADPH + 2 H+ (R00940, EC 1.5.1.3). Catalysed by dihydrofolate reductase: F0U83_15880.
  Dihydrofolate <=> Folate. Dihydrofolate + NADP+ <=> Folate + NADPH + H+ (R02236, EC 1.5.1.3). Catalysed by dihydrofolate reductase: F0U83_15880.
  4a-Hydroxytetrahydrobiopterin => Dihydrobiopterin. 4a-Hydroxytetrahydrobiopterin <=> Dihydrobiopterin + H2O (R04734, EC 4.2.1.96). Catalysed by 4a-hydroxytetrahydrobiopterin dehydratase: F0U83_00935.
  7,8-Dihydrobiopterin => Tetrahydrobiopterin. Tetrahydrobiopterin + NADP+ <=> 7,8-Dihydrobiopterin + NADPH + H+ (R11765, EC 1.5.1.3). Catalysed by dihydrofolate reductase: F0U83_15880.
  Chorismate => 4-Amino-4-deoxychorismate. Chorismate + L-Glutamine <=> 4-Amino-4-deoxychorismate + L-Glutamate (R01716, EC 2.6.1.85). Catalysed by para-aminobenzoate synthetase component I: pabB (F0U83_09615).
  4-Amino-4-deoxychorismate => 4-Aminobenzoate. 4-Amino-4-deoxychorismate <=> 4-Aminobenzoate + Pyruvate (R05553, EC 4.1.3.38). Catalysed by 4-amino-4-deoxychorismate lyase: pabC (F0U83_10145).
  THF-polyglutamate <=> THF-polyglutamate. ATP + THF-polyglutamate(n) + L-Glutamate <=> ADP + Orthophosphate + THF-polyglutamate(n+1) (R04241, EC 6.3.2.17). Catalysed by dihydrofolate synthase / folylpolyglutamate synthase: folC.

The pathway described above: Folate biosynthesis - Neptunomonas concharum
KEGG pathway ncu00790
Class: Metabolism > Metabolism of cofactors and vitamins

## Modules complete in this genome
  Tetrahydrofolate biosynthesis, GTP => THF (M00126)
  Molybdenum cofactor biosynthesis, GTP => molybdenum cofactor (M00880)
